Organism: Mus musculus
Source: Rat Genome Database disease ontology annotations
Evidence codes: ISO sequence orthology

Genes annotated directly (19):
- Kras (Kras proto-oncogene, GTPase): ISO from ClinVar PMID:15696205
- Sdha (succinate dehydrogenase complex, subunit A, flavoprotein (Fp)): ISO from ClinVar PMID:20484225
- Nf1 (neurofibromin 1): ISO from ClinVar PMID:10712197
- Rad54l (RAD54 like (S. cerevisiae)): ISO from ClinVar PMID:25741868
- Fgfr1 (fibroblast growth factor receptor 1): ISO from ClinVar PMID:10918587
- Cbl (Cbl proto-oncogene): ISO from ClinVar PMID:19571318
- Dnmt3a (DNA methyltransferase 3A): ISO from ClinVar PMID:23849776
- Flcn (folliculin): ISO from ClinVar PMID:15852235
- Setd2 (SET domain containing 2): ISO from ClinVar PMID:23417712
- Rad52 (RAD52 homolog, DNA repair protein): ISO from ClinVar PMID:25741868
- Crebbp (CREB binding protein): ISO from ClinVar PMID:27993330
- Braf (B-Raf proto-oncogene, serine/threonine kinase): ISO from ClinVar PMID:16501605
- Pik3ca (phosphatidylinositol-4,5-bisphosphate 3-kinase catalytic subunit alpha): ISO from ClinVar PMID:20569675
- Trp53 (transformation related protein 53): ISO from ClinVar PMID:27759562
- Eif1ax (eukaryotic translation initiation factor 1A, X-linked): ISO from ClinVar PMID:23793026
- Palb2 (partner and localizer of BRCA2): ISO from ClinVar PMID:25741868
- Raf1 (Raf1 proto-oncogene, serine/threonine kinase): ISO from ClinVar PMID:27273450
- Ptpn11 (protein tyrosine phosphatase, non-receptor type 11): ISO from ClinVar PMID:11704759
- Map2k1 (mitogen-activated protein kinase kinase 1): ISO from ClinVar PMID:23583981

Further genes annotated to more specific terms (1):
- Mapk1 (mitogen-activated protein kinase 1)

Disease: pilocytic astrocytoma
A childhood low-grade glioma that is characterized by cells that look like fibers when viewed under a microscope and is located in the brain.
Identifier: DOID:4851
Synonyms: grade I astrocytic tumor; piloid astrocytoma
Parent terms: is a childhood low-grade glioma; is a malignant astrocytoma
Child terms with annotated genes: pilomyxoid astrocytoma (2); childhood pilocytic astrocytoma (1)
